MapMan bin: Coenzyme metabolism > tetrapyrrol biosynthesis > protoporphyrin IX formation > coproporphyrinogen III oxidase activities
Species: Solanum tuberosum
Database: MapMan bin assignment (PLAZA 5.0)
Identifier: 7.12.4.2
Parent bin: Coenzyme metabolism > tetrapyrrol biosynthesis > protoporphyrin IX formation
Child terms with annotated genes: Coenzyme metabolism > tetrapyrrol biosynthesis > protoporphyrin IX formation > coproporphyrinogen III oxidase activities > oxygen-dependent coproporphyrinogen III oxidase (HemF) (1); Coenzyme metabolism > tetrapyrrol biosynthesis > protoporphyrin IX formation > coproporphyrinogen III oxidase activities > oxygen-independent coproporphyrinogen III oxidase (HemN) (1)

Coenzyme metabolism > tetrapyrrol biosynthesis > protoporphyrin IX formation > coproporphyrinogen III oxidase activities > oxygen-dependent coproporphyrinogen III oxidase (HemF) (1):
- LOC102600601 (coproporphyrinogen-III oxidase 1, chloroplastic)

Coenzyme metabolism > tetrapyrrol biosynthesis > protoporphyrin IX formation > coproporphyrinogen III oxidase activities > oxygen-independent coproporphyrinogen III oxidase (HemN) (1):
- LOC102582881 (oxygen-independent coproporphyrinogen-III oxidase-like protein sll1917)
